A KEGG organism pathway
Organism: Niabella yanshanensis (Prokaryotes > Bacteria > Bacteroidota > Niabella)
Projected from a reference pathway through KEGG orthologs, so not all of it need apply to this organism.

[Reactions]
- beta-Alanine => Pantothenate. ATP + (R)-Pantoate + beta-Alanine <=> AMP + Diphosphate + Pantothenate (R02473, EC 6.3.2.1). Catalysed by pantoate--beta-alanine ligase: panC (U0035_02605).
- L-Aspartate => beta-Alanine. L-Aspartate <=> beta-Alanine + CO2 (R00489, EC 4.1.1.11). Catalysed by aspartate 1-decarboxylase: panD (U0035_00690).
- 3-Aminopropanal => beta-Alanine. 3-Aminopropanal + NAD+ + H2O <=> beta-Alanine + NADH + H+ (R00904, EC 1.2.1.3). Catalysed by aldehyde dehydrogenase (NAD+): U0035_12635.
- 4-Aminobutyraldehyde => 4-Aminobutanoate. 4-Aminobutyraldehyde + NAD+ + H2O <=> 4-Aminobutanoate + NADH + H+ (R02549, EC 1.2.1.3). Catalysed by aldehyde dehydrogenase (NAD+): U0035_12635.

This pathway is beta-Alanine metabolism - Niabella yanshanensis.
KEGG pathway nyn00410
Class: Metabolism > Metabolism of other amino acids
